Pentose phosphate pathway in Bacillus methanolicus PB1

Class: Carbohydrate degradation. Proteins placed by automatic annotation (unreviewed entries).

Sub-pathway: D-glyceraldehyde 3-phosphate and beta-D-fructose 6-phosphate from D-ribose 5-phosphate and D-xylulose 5-phosphate (non-oxidative stage)
Step 2 of 3: transaldolase (EC 2.2.1.2). Genes: tal (PB1_07997, I3E1B6)
  D-sedoheptulose 7-phosphate + D-glyceraldehyde 3-phosphate = D-erythrose 4-phosphate + beta-D-fructose 6-phosphate [RHEA:17053]

Sub-pathway: D-ribulose 5-phosphate from D-glucose 6-phosphate (oxidative stage)
Step 1 of 3: glucose-6-phosphate dehydrogenase (NADP(+)) (EC 1.1.1.49); glucose-6-phosphate dehydrogenase [NAD(P)(+)] (EC 1.1.1.363). Genes: zwf1 (PB1_14524, I3DX10), zwf2 (PB1_00475, I3E4F3)
  D-glucose 6-phosphate + NADP(+) = 6-phospho-D-glucono-1,5-lactone + NADPH + H(+) [RHEA:15841]
Step 3 of 3: phosphogluconate dehydrogenase (NADP(+)-dependent, decarboxylating) (EC 1.1.1.44). Genes: gnd (PB1_14534, I3DX12)
  6-phospho-D-gluconate + NADP(+) = D-ribulose 5-phosphate + CO2 + NADPH [RHEA:10116]
